MapMan bin: Lipid metabolism > glycerolipid biosynthesis > phosphatidylethanolamine > extramitochondrial phosphatidylserine decarboxylation pathway
Species: Amborella trichopoda
Database: MapMan bin assignment (PLAZA 5.0)
Identifier: 5.2.4.2
Parent bin: Lipid metabolism > glycerolipid biosynthesis > phosphatidylethanolamine
Child terms with annotated genes: Lipid metabolism > glycerolipid biosynthesis > phosphatidylethanolamine > extramitochondrial phosphatidylserine decarboxylation pathway > phosphatidylserine decarboxylase (1)

Lipid metabolism > glycerolipid biosynthesis > phosphatidylethanolamine > extramitochondrial phosphatidylserine decarboxylation pathway > phosphatidylserine decarboxylase (1):
- ATR1136G049
